MapMan bin: Protein modification > phosphorylation > CMGC protein kinase superfamily > protein kinase (MAPK)
Species: Coffea canephora
Database: MapMan bin assignment (PLAZA 5.0)
Identifier: 18.4.3.6
Parent bin: Protein modification > phosphorylation > CMGC protein kinase superfamily

Genes assigned to this bin (12):
Cc00_g17870, Cc01_g11790, Cc01_g11870, Cc03_g02990, Cc03_g12110, Cc03_g14980, Cc04_g06490, Cc05_g09440, Cc05_g10580, Cc07_g10000, Cc08_g15160, Cc11_g08590
